Thiamine diphosphate biosynthesis in Paenibacillus polysaccharolyticus

Class: Cofactor biosynthesis. Proteins placed by automatic annotation (unreviewed entries).

Sub-pathway: 4-methyl-5-(2-phosphoethyl)-thiazole from 5-(2-hydroxyethyl)-4-methylthiazole
Step 1 of 1: hydroxyethylthiazole kinase (EC 2.7.1.50). Genes: thiM (SAMN05720606_10410, A0A1G5F1T4)
  5-(2-hydroxyethyl)-4-methylthiazole + ATP = 4-methyl-5-(2-phosphooxyethyl)-thiazole + ADP + H(+) [RHEA:24212]

Sub-pathway: thiamine phosphate from 4-amino-2-methyl-5-diphosphomethylpyrimidine and 4-methyl-5-(2-phosphoethyl)-thiazole
Step 1 of 1: thiamine phosphate synthase (EC 2.5.1.3). Genes: thiE (SAMN05720606_1048, A0A1G5F1F8)
  2-[(2R,5Z)-2-carboxy-4-methylthiazol-5(2H)-ylidene]ethyl phosphate + 4-amino-2-methyl-5-(diphosphooxymethyl)pyrimidine + 2 H(+) = thiamine phosphate + CO2 + diphosphate [RHEA:47844]
  2-(2-carboxy-4-methylthiazol-5-yl)ethyl phosphate + 4-amino-2-methyl-5-(diphosphooxymethyl)pyrimidine + 2 H(+) = thiamine phosphate + CO2 + diphosphate [RHEA:47848]
  4-methyl-5-(2-phosphooxyethyl)-thiazole + 4-amino-2-methyl-5-(diphosphooxymethyl)pyrimidine + H(+) = thiamine phosphate + diphosphate [RHEA:22328]

Not placed at a step:
Member: glycine oxidase (EC 1.4.3.19). Genes: SAMN05720606_102326 (A0A1G5D475), SAMN05720606_10394 (A0A1G5DZN8)
  glycine + O2 + H2O = glyoxylate + H2O2 + NH4(+) [RHEA:11532]
Member: tRNA uracil 4-sulfurtransferase (EC 2.8.1.4). Genes: thiI (SAMN05720606_1014, A0A1G5AMI7)
  [ThiI sulfur-carrier protein]-S-sulfanyl-L-cysteine + a uridine in tRNA + 2 reduced [2Fe-2S]-[ferredoxin] + ATP + H(+) = [ThiI sulfur-carrier protein]-L-cysteine + a 4-thiouridine in tRNA + 2 oxidized [2Fe-2S]-[ferredoxin] + AMP + diphosphate [RHEA:24176]
  [ThiS sulfur-carrier protein]-C-terminal Gly-Gly-AMP + S-sulfanyl-L-cysteinyl-[cysteine desulfurase] + AH2 = [ThiS sulfur-carrier protein]-C-terminal-Gly-aminoethanethioate + L-cysteinyl-[cysteine desulfurase] + A + AMP + 2 H(+) [RHEA:43340]
Member: phosphomethylpyrimidine synthase (EC 4.1.99.17). Genes: thiC (SAMN05720606_12454, A0A1G5LDK7)
  5-amino-1-(5-phospho-beta-D-ribosyl)imidazole + S-adenosyl-L-methionine = 4-amino-2-methyl-5-(phosphooxymethyl)pyrimidine + CO + 5'-deoxyadenosine + formate + L-methionine + 3 H(+) [RHEA:24840]
Member: thiazole synthase (EC 2.8.1.10). Genes: thiG (SAMN05720606_10392, A0A1G5DZH8)
  [ThiS sulfur-carrier protein]-C-terminal-Gly-aminoethanethioate + 2-iminoacetate + 1-deoxy-D-xylulose 5-phosphate = [ThiS sulfur-carrier protein]-C-terminal Gly-Gly + 2-[(2R,5Z)-2-carboxy-4-methylthiazol-5(2H)-ylidene]ethyl phosphate + 2 H2O + H(+) [RHEA:26297]
